Organism: Mycetocola lacteus. Proteins placed by automatic annotation (unreviewed entries).

Sub-pathway: D-ribose 5-phosphate from beta-D-ribopyranose
Step 2 of 2: ribokinase (EC 2.7.1.15). Genes: rbsK (D9V34_15475, A0A3L7AGY1), rbsK (D9V34_15870, A0A3L7AHR9), rbsK (D9V34_04890, A0A3L7AY88)
  D-ribose + ATP = D-ribose 5-phosphate + ADP + H(+) [RHEA:13697]

Pathway: D-ribose degradation (carbohydrate metabolism) in Mycetocola lacteus.
